# PI3K-Akt signaling pathway - Myotis lucifugus (little brown bat)
KEGG pathway mlf04151
Organism: Myotis lucifugus (little brown bat) (Eukaryotes > Animals > Mammals > Chiroptera)
Genes are placed on KEGG's reference pathway by orthology. The organism may not use every step.
Class: Environmental Information Processing > Signal transduction

The phosphatidylinositol 3' -kinase(PI3K)-Akt signaling pathway is activated by many types of cellular stimuli or toxic insults and regulates fundamental cellular functions such as transcription, translation, proliferation, growth, and survival. The binding of growth factors to their receptor tyrosine kinase (RTK) or G protein-coupled receptors (GPCR) stimulates class Ia and Ib PI3K isoforms, respectively. PI3K catalyzes the production of phosphatidylinositol-3,4,5-triphosphate (PIP3) at the cell membrane. PIP3 in turn serves as a second messenger that helps to activate Akt. Once active, Akt can control key cellular processes by phosphorylating substrates involved in apoptosis, protein synthesis, metabolism, and cell cycle.

## Interactions and regulation (reference wiring, genes placed by orthology)
- STK11 activates PRKAA2/PRKAA1.
- PRKAA2/PRKAA1 activates the complex of TSC2 + TSC1.
- The complex of TSC2 + TSC1 inhibits RHEB/102422024 [RHEB].
- RHEB/102422024 [RHEB] activates the complex of RPTOR + MTOR + MLST8.
- The complex of RPTOR + MTOR + MLST8 inhibits EIF4EBP1 by phosphorylation.
- EIF4EBP1 inhibits EIF4E2 group (EIF4E2, EIF4E1B, EIF4E, 102437938 [EIF4E]).
- AMP activates PRKAA2/PRKAA1.
- DDIT4 indirectly activates the complex of TSC2 + TSC1.
- MTOR activates RPS6KB2/RPS6KB1 by phosphorylation.
- RPS6KB2/RPS6KB1 activates EIF4B and RPS6 by phosphorylation.
- EGF group (EGF, TGFA, EREG, AREG, FGF1, FGF2, FGF16, FGF10, FGF6, FGF5, FGF20, FGF9, FGF4, FGF7, FGF22, FGF8, FGF3, FGF18, FGF17, FGF19, FGF21, FGF23, NGF, BDNF, NTF3, INS, IGF1, PDGFA, PDGFB, PDGFC, PDGFD, CSF1, KITLG, VEGFA, VEGFB, PGF, VEGFD, VEGFC, HGF, ANGPT1, ANGPT4, EFNA5, EFNA3, EFNA1, EFNA4, GDNF, NRTN, PSPN, 102439118 [FGF21], 106695515 [ANGPT2], 102435571 [EFNA]) activates EGFR group (EGFR, ERBB2, ERBB3, ERBB4, FGFR1, FGFR4, NGFR, NTRK1, NTRK2, INSR, IGF1R, PDGFRA, PDGFRB, CSF1R, KIT, FLT3, FLT1, FLT4, KDR, MET, TEK, EPHA2, RET, 102422327 [FLT1]).
- EGFR group activates GRB2 and IRS1.
- GRB2 activates SOS1/SOS2.
- SOS1/SOS2 activates KRAS/NRAS.
- KRAS/NRAS activates RAF1 and PIK3CD group (PIK3CD, PIK3CB, PIK3CA, PIK3R1, PIK3R2, PIK3R3, 102441522 [PIK3R1_2_3], 102419324 [PIK3R1_2_3]).
- RAF1 activates MAP2K1/MAP2K2 by phosphorylation.
- MAP2K1/MAP2K2 activates MAPK1/MAPK3 by phosphorylation.
- PIK3CD group activates Phosphatidylinositol-3,4,5-trisphosphate.
- Phosphatidylinositol-3,4,5-trisphosphate activates PDPK1 and AKT2/AKT3.
- PDPK1 activates RPS6KB2/RPS6KB1, PRKCA, PKN1/PKN2/PKN3, SGK1/SGK2/102417188 [SGK3] and AKT2/AKT3 by phosphorylation.
- AKT2/AKT3 activates NOS3, CREB1 group (CREB1, ATF2, ATF4, CREB3L2, CREB3L1, CREB3L4, CREB3, CREB3L3, CREB5, ATF6B), IKBKG/CHUK/IKBKB and MDM2 by phosphorylation.
- AKT2/AKT3 inhibits RAF1, GSK3B, CDKN1A, CDKN1B, FOXO3, BAD, CASP9, the complex of TSC2 + TSC1 and NR4A1 by phosphorylation.
- AKT2/AKT3 is linked to BRCA1 (relation type not given).
- GSK3B inhibits GYS1/GYS2, MYC and CCND1 by phosphorylation.
- CDKN1B inhibits the complex of CDK2/CDK4/CDK6 + CCND1 group (CCND1, CCND2, CCND3, CCNE1, CCNE2).
- CDKN1A inhibits the complex of CDK2/CDK4/CDK6 + CCND1 group.
- BAD inhibits BCL2L1 and BCL2.
- FOXO3 induces expression of CDKN1B, RBL2, PCK1/PCK2, G6PC2/G6PC3/G6PC1 and FASLG.
- NR4A1 inhibits RXRA and BCL2.
- IKBKG/CHUK/IKBKB indirectly activates NFKB1/RELA.
- NFKB1/RELA induces expression of BCL2L1 and MYB.
- CREB1 group induces expression of BCL2 and MCL1.
- MDM2 inhibits TP53.
- IRS1 activates PIK3CD group.
- TLR2/TLR4 activates RAC1.
- RAC1 activates PIK3CD group.
- PPP2CA group (PPP2CA, PPP2CB, PPP2R1B, PPP2R1A, PPP2R2A, PPP2R2B, PPP2R2D, PPP2R3A, PPP2R3C, PPP2R5E, PPP2R5D, PPP2R5A, PPP2R5C, PPP2R5B, 102423271 [PPP2R2], 102440385 [PPP2R2]) inhibits AKT2/AKT3 by dephosphorylation.
- PRL group (PRL, IL2, IL6, IL4, IL7, IFNB1, EPO, CSF3, 102442251 [GH], 106699073 [IL3]) activates the complex of PRLR group (PRLR, OSMR, IL2RA, IL2RB, IL2RG, IL6R, IL4R, IL7R, IFNAR1, IFNAR2, EPOR, CSF3R, 102429474 [GHR], 102423070 [IL4R]) + JAK1/JAK2/JAK3.
- The complex of CD19 + PIK3AP1 activates PIK3CD group.
- SYK activates CD19 by phosphorylation.
- JAK1/JAK2/JAK3 activates PIK3CD group.
- THEM4/102427328 [THEM4] inhibits AKT2/AKT3.
- VWF group (VWF, THBS1, THBS2, THBS4, COMP, THBS3, LAMC1, LAMB1, LAMA1, LAMA2, FN1, COL1A2, COL1A1, COL2A1, COL4A5, COL4A2, COL4A1, COL4A6, COL4A3, COL4A4, COL6A2, COL6A5, COL6A6, COL6A3, COL6A1, COL9A3, COL9A1, COL9A2, LAMA5, LAMA3, LAMA4, LAMB3, LAMB4, LAMC2, LAMC3, RELN, SPP1, VTN, TNN, TNR, TNC, IBSP, 102436416 [COL6A], 106694687 [LAMA3_5], 102433247 [LAMC3]) activates the complex of ITGA2B group (ITGA2B, ITGA2, ITGA3, ITGA4, ITGA5, ITGA6, ITGAV, ITGA7, ITGA8, ITGA9, ITGA10, ITGA11) + ITGB1 group (ITGB1, ITGB3, ITGB4, ITGB5, ITGB6, ITGB7, ITGB8) + PTK2.
- PTK2 activates PIK3CD group.
- MAGI1 activates PTEN.
- PTEN inhibits Phosphatidylinositol-3,4,5-trisphosphate by dephosphorylation.
- The complex of HSP90AB1/HSP90AA1/HSP90B1 + CDC37 activates AKT2/AKT3.
- CRTC2 activates AKT2/AKT3 by phosphorylation.
- PHLPP1/PHLPP2 inhibits AKT2/AKT3 by dephosphorylation.
- MTCP1 group (MTCP1, 111823854 [TCL1A], 111823855 [TCL1A], 111823856 [TCL1A], 111823857 [TCL1A], 102430704 [TCL1A], 111823858 [TCL1A], 111823860 [TCL1A], 102433877 [TCL1A], 102417604 [TCL1A], 102417922 [TCL1A], 102417087 [TCL1A], 106694939 [TCL1A], 106694941 [TCL1A], 106695998 [TCL1A], 102423705 [TCL1A], 102423254 [TCL1A], 102423558 [TCL1A], 102423864 [TCL1A], 102424787 [TCL1A], 102426360 [TCL1A], 102426678 [TCL1A], 102426988 [TCL1A], 102427926 [TCL1A], 102429472 [TCL1A], 102430082 [TCL1A], 102430388 [TCL1A], 106694940 [MTCP1]) activates AKT2/AKT3.
- YWHAZ group (YWHAZ, YWHAQ, YWHAB, YWHAE, YWHAG, 102433319 [YWHAG_H]) inhibits FOXO3 and BAD.
- The complex of GNB1 group (GNB1, GNB2, GNB3, GNB4, GNB5, GNG2, GNG5, GNG7, GNG14, GNG12, GNG13, GNGT2, 102422498 [GNG10], 106697041 [GNG10], 102432910 [GNG11], 102432692 [GNGT1]) + F2R group (F2R, CHRM2, LPAR1, LPAR2, LPAR3, LPAR4, LPAR5, LPAR6) activates PIK3CG/PIK3R5/PIK3R6.
- PIK3CG/PIK3R5/PIK3R6 activates Phosphatidylinositol-3,4,5-trisphosphate.

## Genes
- EGF (102424256): pro-epidermal growth factor [K04357]
- TGFA (102434624): protransforming growth factor alpha isoform X2 [K08774]
- EREG (102440089): proepiregulin [K09784]
- AREG (102426617): amphiregulin [K09782]
- FGF1 (102431344): fibroblast growth factor 1 [K18496]
- FGF2 (111825710): fibroblast growth factor 2 [K18497]
- FGF16 (102420818): fibroblast growth factor 16 [K04358]
- FGF10 (102438838): fibroblast growth factor 10 [K04358]
- FGF6 (102421786): fibroblast growth factor 6 [K04358]
- FGF5 (102422136): fibroblast growth factor 5 isoform X1 [K04358]
- FGF20 (102432454): fibroblast growth factor 20 [K04358]
- FGF9 (102442835): fibroblast growth factor 9 [K04358]
- FGF4 (102426314): fibroblast growth factor 4 [K04358]
- FGF7 (102428863): fibroblast growth factor 7 [K04358]
- FGF22 (102428528): fibroblast growth factor 22 isoform X1 [K04358]
- FGF8 (102429928): LOW QUALITY PROTEIN: fibroblast growth factor 8 [K04358]
- FGF3 (102426634): fibroblast growth factor 3 [K04358]
- FGF18 (102440432): fibroblast growth factor 18 [K04358]
- FGF17 (102426451): fibroblast growth factor 17 isoform X1 [K04358]
- FGF19 (102426004): fibroblast growth factor 19 [K22603]
- FGF21 (102432520): fibroblast growth factor 21 [K22429]
- 102439118: fibroblast growth factor 21 [K22429]
- FGF23 (102432233): LOW QUALITY PROTEIN: fibroblast growth factor 23 [K22428]
- NGF (102427030): beta-nerve growth factor [K02582]
- BDNF (102440705): brain-derived neurotrophic factor isoform X1 [K04355]
- NTF3 (102418196): neurotrophin-3 [K04356]
- INS (102430737): insulin [K04526]
- IGF1 (102424041): insulin-like growth factor I isoform X1 [K05459]
- PDGFA (102422469): platelet-derived growth factor subunit A [K04359]
- PDGFB (102426780): platelet-derived growth factor subunit B isoform X1 [K17386]
- PDGFC (102442814): platelet-derived growth factor C isoform X1 [K05450]
- PDGFD (102418575): platelet-derived growth factor D [K05450]
- CSF1 (102429105): macrophage colony-stimulating factor 1 [K05453]
- KITLG (102416825): kit ligand isoform X6 [K05461]
- VEGFA (102426433): vascular endothelial growth factor A isoform X1 [K05448]
- VEGFB (102438597): vascular endothelial growth factor B isoform X1 [K16858]
- PGF (102421300): placenta growth factor isoform X1 [K16859]
- VEGFD (102421161): vascular endothelial growth factor D [K05449]
- VEGFC (102438038): vascular endothelial growth factor C [K05449]
- HGF (102441297): hepatocyte growth factor isoform X1 [K05460]
- ANGPT1 (102434406): angiopoietin-1 isoform X1 [K05465]
- 106695515: angiopoietin 2 [K05466]
- ANGPT4 (102439232): angiopoietin-4 [K05467]
- EFNA5 (102418395): ephrin-A5 isoform X1 [K05462]
- EFNA3 (102436484): LOW QUALITY PROTEIN: ephrin-A3 [K05462]
- EFNA1 (102428621): ephrin-A1 [K05462]
- EFNA4 (102436800): ephrin-A4 [K05462]
- 102435571: ephrin-A [K05462]
- GDNF (102431995): glial cell line-derived neurotrophic factor isoform X2 [K05452]
- NRTN (102437124): neurturin isoform X2 [K25414]
- PSPN (102441458): persephin [K25416]
- EGFR (102435209): epidermal growth factor receptor [K04361; EC 2.7.10.1]
- ERBB2 (102427788): receptor tyrosine-protein kinase erbB-2 [K05083; EC 2.7.10.1]
- ERBB3 (102438329): receptor tyrosine-protein kinase erbB-3 isoform X2 [K05084; EC 2.7.10.1]
- ERBB4 (102442922): receptor tyrosine-protein kinase erbB-4 [K05085; EC 2.7.10.1]
- FGFR1 (102423450): fibroblast growth factor receptor 1 isoform X1 [K04362; EC 2.7.10.1]
- FGFR4 (102419131): LOW QUALITY PROTEIN: fibroblast growth factor receptor 4 [K05095; EC 2.7.10.1]
- NGFR (102420805): LOW QUALITY PROTEIN: tumor necrosis factor receptor superfamily member 16 [K02583]
- NTRK1 (102431497): LOW QUALITY PROTEIN: high affinity nerve growth factor receptor [K03176; EC 2.7.10.1]
- NTRK2 (102426842): BDNF/NT-3 growth factors receptor [K04360; EC 2.7.10.1]
- INSR (102437355): LOW QUALITY PROTEIN: insulin receptor [K04527; EC 2.7.10.1]
- IGF1R (102430595): LOW QUALITY PROTEIN: insulin-like growth factor 1 receptor [K05087; EC 2.7.10.1]
- PDGFRA (102417415): platelet-derived growth factor receptor alpha isoform X2 [K04363; EC 2.7.10.1]
- PDGFRB (102441579): platelet-derived growth factor receptor beta [K05089; EC 2.7.10.1]
- CSF1R (102442629): macrophage colony-stimulating factor 1 receptor isoform X1 [K05090; EC 2.7.10.1]
- KIT (102442787): mast/stem cell growth factor receptor Kit isoform X2 [K05091; EC 2.7.10.1]
- FLT3 (102420687): receptor-type tyrosine-protein kinase FLT3 [K05092; EC 2.7.10.1]
- FLT1 (102417951): vascular endothelial growth factor receptor 1 isoform X1 [K05096; EC 2.7.10.1]
- 102422327: vascular endothelial growth factor receptor kdr-like [K05096; EC 2.7.10.1]
- FLT4 (102430005): vascular endothelial growth factor receptor 3 [K05097; EC 2.7.10.1]
- KDR (102442473): vascular endothelial growth factor receptor 2 isoform X3 [K05098; EC 2.7.10.1]
- MET (102441042): hepatocyte growth factor receptor isoform X1 [K05099; EC 2.7.10.1]
- TEK (102429943): angiopoietin-1 receptor [K05121; EC 2.7.10.1]
- EPHA2 (102437052): ephrin type-A receptor 2 [K05103; EC 2.7.10.1]
- RET (102420377): LOW QUALITY PROTEIN: proto-oncogene tyrosine-protein kinase receptor Ret [K05126; EC 2.7.10.1]
- GRB2 (102421027): growth factor receptor-bound protein 2 isoform X1 [K04364]
- SOS1 (102442926): son of sevenless homolog 1 [K03099]
- SOS2 (102437531): son of sevenless homolog 2 isoform X1 [K03099]
- KRAS (102431999): GTPase KRas isoform X1 [K07827]
- NRAS (102430744): GTPase NRas [K07828]
- RAF1 (102434453): RAF proto-oncogene serine/threonine-protein kinase isoform X1 [K04366; EC 2.7.11.1]
- MAP2K1 (102417411): dual specificity mitogen-activated protein kinase kinase 1 isoform X2 [K04368; EC 2.7.12.2]
- MAP2K2 (102423748): dual specificity mitogen-activated protein kinase kinase 2 [K04369; EC 2.7.12.2]
- MAPK1 (102417755): mitogen-activated protein kinase 1 [K04371; EC 2.7.11.24]
- MAPK3 (102422236): mitogen-activated protein kinase 3 [K04371; EC 2.7.11.24]
- IRS1 (102442509): insulin receptor substrate 1 [K16172]
- TLR2 (102424442): toll-like receptor 2 [K10159]
- TLR4 (102437402): toll-like receptor 4 [K10160]
- RAC1 (102435667): ras-related C3 botulinum toxin substrate 1 isoform X1 [K04392]
- SYK (102428843): tyrosine-protein kinase SYK isoform X2 [K05855; EC 2.7.10.2]
- CD19 (102438786): B-lymphocyte antigen CD19 [K06465]
- PIK3AP1 (102426073): phosphoinositide 3-kinase adapter protein 1 [K12230]
- 102442251: growth hormone [K05438]
- PRL (102420245): LOW QUALITY PROTEIN: prolactin [K05439]
- IL2 (102433200): interleukin-2 [K05429]
- 106699073: interleukin 3 [K04736]
- IL6 (102431882): interleukin-6 [K05405]
- IL4 (102437928): interleukin-4 [K05430]
- IL7 (102418120): interleukin-7 isoform X1 [K05431]
- IFNB1 (102417209): interferon beta [K05415]
- EPO (102419335): erythropoietin isoform X1 [K05437]
- CSF3 (102428419): granulocyte colony-stimulating factor [K05423]
- 102429474: growth hormone receptor [K05080]
- PRLR (102425246): prolactin receptor isoform X1 [K05081]
- OSMR (102433573): LOW QUALITY PROTEIN: oncostatin-M-specific receptor subunit beta [K05057]
- IL2RA (102427118): interleukin-2 receptor subunit alpha [K05068]
- IL2RB (102420320): LOW QUALITY PROTEIN: interleukin-2 receptor subunit beta [K05069]
- IL2RG (102441989): cytokine receptor common subunit gamma [K05070]
- IL6R (102438125): LOW QUALITY PROTEIN: interleukin-6 receptor subunit alpha [K05055]
- 102423070: interleukin-4 receptor subunit alpha-like isoform X1 [K05071]
- IL4R (102436222): interleukin-4 receptor subunit alpha isoform X1 [K05071]
- IL7R (102426075): interleukin-7 receptor subunit alpha [K05072]
- IFNAR1 (102427197): interferon alpha/beta receptor 1 isoform X1 [K05130]
- IFNAR2 (102419381): LOW QUALITY PROTEIN: interferon alpha/beta receptor 2 [K05131]
- EPOR (102441273): LOW QUALITY PROTEIN: erythropoietin receptor [K05079]
- CSF3R (102427246): granulocyte colony-stimulating factor receptor isoform X1 [K05061]
- JAK1 (102442353): tyrosine-protein kinase JAK1 isoform X1 [K11217; EC 2.7.10.2]
- JAK2 (102420466): LOW QUALITY PROTEIN: tyrosine-protein kinase JAK2 [K04447; EC 2.7.10.2]
- JAK3 (102428976): tyrosine-protein kinase JAK3 [K11218; EC 2.7.10.2]
- COL1A2 (102434359): collagen alpha-2(I) chain isoform X1 [K06236]
- COL1A1 (102440571): collagen alpha-1(I) chain [K06236]
- COL2A1 (102427340): collagen alpha-1(II) chain [K19719]
- COL4A5 (102419751): collagen alpha-5(IV) chain isoform X1 [K06237]
- COL4A2 (102428769): LOW QUALITY PROTEIN: collagen alpha-2(IV) chain [K06237]
- COL4A1 (102428453): LOW QUALITY PROTEIN: collagen alpha-1(IV) chain [K06237]
- COL4A6 (102420284): LOW QUALITY PROTEIN: collagen alpha-6(IV) chain [K06237]
- COL4A3 (102443143): collagen alpha-3(IV) chain [K06237]
- COL4A4 (102416916): collagen alpha-4(IV) chain [K06237]
- COL6A2 (102418832): collagen alpha-2(VI) chain [K06238]
- 102436416: LOW QUALITY PROTEIN: collagen alpha-4(VI) chain-like [K06238]
- COL6A5 (102437036): collagen alpha-5(VI) chain [K06238]
- COL6A6 (102437344): LOW QUALITY PROTEIN: collagen alpha-6(VI) chain [K06238]
- COL6A3 (102434127): collagen alpha-3(VI) chain [K06238]
- COL6A1 (102434641): collagen alpha-1(VI) chain [K06238]
- COL9A3 (102419595): collagen alpha-3(IX) chain [K08131]
- COL9A1 (102442455): collagen alpha-1(IX) chain [K08131]
- COL9A2 (102423308): LOW QUALITY PROTEIN: collagen alpha-2(IX) chain [K08131]
- LAMA1 (102436659): LOW QUALITY PROTEIN: laminin subunit alpha-1 [K05637]
- LAMA2 (102426930): laminin subunit alpha-2 isoform X1 [K05637]
- LAMA5 (102421945): laminin subunit alpha-5 [K06240]
- 106694687: laminin, alpha 3/5 [K06240]
- LAMA3 (102434140): laminin subunit alpha-3 [K06240]
- LAMA4 (102434037): laminin subunit alpha-4 [K06241]
- LAMB1 (102438476): laminin subunit beta-1 isoform X1 [K05636]
- LAMB3 (102420016): laminin subunit beta-3 [K06244]
- LAMB4 (102438166): laminin subunit beta-4 [K06245]
- LAMC1 (102419814): laminin subunit gamma-1 [K05635]
- LAMC2 (102438305): laminin subunit gamma-2 [K06246]
- LAMC3 (102434681): laminin subunit gamma-3 [K06247]
- 102433247: laminin, gamma 3 [K06247]
- RELN (102422748): LOW QUALITY PROTEIN: reelin [K06249; EC 3.4.21.-]
- THBS1 (102441094): thrombospondin-1 [K16857]
- THBS2 (102431756): LOW QUALITY PROTEIN: thrombospondin-2 [K04659]
- THBS4 (102423421): thrombospondin-4 [K04659]
- COMP (102437320): cartilage oligomeric matrix protein [K04659]
- THBS3 (102435863): thrombospondin-3 [K04659]
- FN1 (102440437): fibronectin isoform X7 [K05717]
- SPP1 (102417152): osteopontin [K06250]
- VTN (102427760): vitronectin [K06251]
- TNN (102442551): tenascin-N [K06252]
- TNR (102421464): tenascin-R [K06252]
- TNC (102424435): tenascin isoform X3 [K06252]
- VWF (102426871): von Willebrand factor [K03900]
- IBSP (102442831): bone sialoprotein 2 [K06253]
- ITGA2 (102434163): integrin alpha-2 isoform X2 [K06481]
- ITGA2B (102420344): LOW QUALITY PROTEIN: integrin alpha-IIb [K06476]
- ITGA3 (102441901): integrin alpha-3 isoform X1 [K06482]
- ITGA4 (102439596): integrin alpha-4 [K06483]
- ITGA5 (102438432): integrin alpha-5 isoform X1 [K06484]
- ITGA6 (102426340): integrin alpha-6 isoform X1 [K06485]
- ITGA7 (102427655): integrin alpha-7 [K06583]
- ITGA8 (102422404): integrin alpha-8 [K06584]
- ITGA9 (102438448): integrin alpha-9 [K06585]
- ITGA10 (102432339): integrin alpha-10 isoform X1 [K06586]
- ITGA11 (102430047): LOW QUALITY PROTEIN: integrin alpha-11 [K06587]
- ITGAV (102439153): integrin alpha-V [K06487]
- ITGB1 (102438984): integrin beta-1 isoform X1 [K05719]
- ITGB3 (102421777): integrin beta-3 [K06493]
- ITGB4 (102429864): LOW QUALITY PROTEIN: integrin beta-4 [K06525]
- ITGB5 (102424308): LOW QUALITY PROTEIN: integrin beta-5 [K06588]
- ITGB6 (102428536): integrin beta-6 isoform X1 [K06589]
- ITGB7 (102418373): integrin beta-7 [K06590]
- ITGB8 (102435389): integrin beta-8 isoform X1 [K06591]
- PTK2 (102442955): focal adhesion kinase 1 isoform X1 [K05725; EC 2.7.10.2]
- PIK3CD (102422649): LOW QUALITY PROTEIN: phosphatidylinositol 4,5-bisphosphate 3-kinase catalytic subunit delta isoform [K00922; EC 2.7.1.153]
- PIK3CB (102441064): phosphatidylinositol 4,5-bisphosphate 3-kinase catalytic subunit beta isoform isoform X1 [K00922; EC 2.7.1.153]
- PIK3CA (102433534): phosphatidylinositol 4,5-bisphosphate 3-kinase catalytic subunit alpha isoform isoform X1 [K00922; EC 2.7.1.153]
- PIK3R1 (102427890): phosphatidylinositol 3-kinase regulatory subunit alpha isoform X2 [K02649]
- 102441522: LOW QUALITY PROTEIN: phosphatidylinositol 3-kinase regulatory subunit beta-like [K02649]
- PIK3R2 (102429230): phosphatidylinositol 3-kinase regulatory subunit beta [K02649]
- PIK3R3 (102426106): phosphatidylinositol 3-kinase regulatory subunit gamma [K02649]
- 102419324: LOW QUALITY PROTEIN: phosphatidylinositol 3-kinase regulatory subunit beta-like [K02649]
- F2R (102421923): proteinase-activated receptor 1 [K03914]
- CHRM2 (102431567): muscarinic acetylcholine receptor M2 [K04130]
- LPAR1 (102418229): LOW QUALITY PROTEIN: lysophosphatidic acid receptor 1 [K04289]
- LPAR2 (102420275): lysophosphatidic acid receptor 2 [K04291]
- LPAR3 (102417048): lysophosphatidic acid receptor 3 isoform X1 [K04294]
- LPAR4 (102443146): lysophosphatidic acid receptor 4 [K04275]
- LPAR5 (102423544): lysophosphatidic acid receptor 5 [K08390]
- LPAR6 (102435690): lysophosphatidic acid receptor 6 [K04273]
- GNB1 (102420431): guanine nucleotide-binding protein G(I)/G(S)/G(T) subunit beta-1 [K04536]
- GNB2 (102420482): guanine nucleotide-binding protein G(I)/G(S)/G(T) subunit beta-2 [K04537]
- GNB3 (102428334): guanine nucleotide-binding protein G(I)/G(S)/G(T) subunit beta-3 [K07825]
- GNB4 (102431535): guanine nucleotide-binding protein subunit beta-4 isoform X1 [K04538]
- GNB5 (102420203): guanine nucleotide-binding protein subunit beta-5 [K04539]
- GNG2 (102441805): guanine nucleotide-binding protein G(I)/G(S)/G(O) subunit gamma-2 [K07826]
- GNG5 (102442437): guanine nucleotide-binding protein G(I)/G(S)/G(O) subunit gamma-5 [K04542]
- GNG7 (102428001): guanine nucleotide-binding protein G(I)/G(S)/G(O) subunit gamma-7 [K04543]
- 102422498: guanine nucleotide-binding protein G(I)/G(S)/G(O) subunit gamma-10 [K04545]
- 106697041: guanine nucleotide-binding protein G(I)/G(S)/G(O) subunit gamma-10 [K04545]
- 102432910: guanine nucleotide-binding protein G(I)/G(S)/G(O) subunit gamma-11 [K04546]
- GNG14 (102432599): putative guanine nucleotide-binding protein G(I)/G(S)/G(O) subunit gamma-14 [K04347]
- GNG12 (102428066): guanine nucleotide-binding protein G(I)/G(S)/G(O) subunit gamma-12 [K04347]
- GNG13 (102431853): guanine nucleotide-binding protein G(I)/G(S)/G(O) subunit gamma-13 [K04547]
- 102432692: guanine nucleotide-binding protein G(T) subunit gamma-T1 [K04548]
- GNGT2 (102420164): guanine nucleotide-binding protein G(I)/G(S)/G(O) subunit gamma-T2 [K04549]
- PIK3CG (102439715): phosphatidylinositol 4,5-bisphosphate 3-kinase catalytic subunit gamma isoform [K21289; EC 2.7.1.153]
- PIK3R5 (102425527): phosphoinositide 3-kinase regulatory subunit 5 [K21290]
- PIK3R6 (102429282): LOW QUALITY PROTEIN: phosphoinositide 3-kinase regulatory subunit 6 [K21290]
- PDPK1 (102431196): LOW QUALITY PROTEIN: 3-phosphoinositide-dependent protein kinase 1 [K06276; EC 2.7.11.1]
- STK11 (102421316): serine/threonine-protein kinase STK11 isoform X1 [K07298; EC 2.7.11.1]
- PRKAA2 (102440094): 5'-AMP-activated protein kinase catalytic subunit alpha-2 [K07198; EC 2.7.11.31]
- PRKAA1 (102438720): 5'-AMP-activated protein kinase catalytic subunit alpha-1 isoform X1 [K07198; EC 2.7.11.31]
- DDIT4 (102428383): DNA damage-inducible transcript 4 protein [K08270]
- TSC1 (102440346): hamartin [K07206]
- TSC2 (102422720): tuberin isoform X1 [K07207]
- 102422024: Ras homolog enriched in brain [K07208]
- RHEB (102441557): GTP-binding protein Rheb [K07208]
- MLST8 (102424858): target of rapamycin complex subunit LST8 isoform X1 [K08266]
- MTOR (102434974): LOW QUALITY PROTEIN: serine/threonine-protein kinase mTOR [K07203; EC 2.7.11.1]
- RPTOR (102430610): regulatory-associated protein of mTOR [K07204]
- EIF4EBP1 (102418433): eukaryotic translation initiation factor 4E-binding protein 1 [K07205]
- 102437938: eukaryotic translation initiation factor 4E type 2 isoform X1 [K03259]
- EIF4E2 (102433516): eukaryotic translation initiation factor 4E type 2 isoform X1 [K03259]
- EIF4E1B (102416807): eukaryotic translation initiation factor 4E type 1B [K03259]
- EIF4E (102431191): eukaryotic translation initiation factor 4E isoform X1 [K03259]
- RPS6KB2 (102429245): ribosomal protein S6 kinase beta-2 isoform X2 [K04688; EC 2.7.11.1]
- RPS6KB1 (102433676): ribosomal protein S6 kinase beta-1 isoform X1 [K04688; EC 2.7.11.1]
- EIF4B (102439562): eukaryotic translation initiation factor 4B isoform X1 [K03258]
- RPS6 (102437206): 40S ribosomal protein S6 [K02991]
- PRKCA (102438932): protein kinase C alpha type isoform X2 [K02677; EC 2.7.11.13]
- PKN1 (102419743): LOW QUALITY PROTEIN: serine/threonine-protein kinase N1 [K06071; EC 2.7.11.13]
- PKN2 (102423597): serine/threonine-protein kinase N2 isoform X2 [K23691; EC 2.7.11.13]
- PKN3 (102426035): serine/threonine-protein kinase N3 isoform X1 [K23692; EC 2.7.11.13]
- SGK1 (102421134): serine/threonine-protein kinase Sgk1 [K13302; EC 2.7.11.1]
- SGK2 (111825186): serine/threonine-protein kinase Sgk2 [K13303; EC 2.7.11.1]
- 102417188: serine/threonine-protein kinase Sgk3 isoform X12 [K13304; EC 2.7.11.1]
- AKT2 (102443221): RAC-beta serine/threonine-protein kinase [K04456; EC 2.7.11.1]
- AKT3 (102439923): RAC-gamma serine/threonine-protein kinase isoform X1 [K04456; EC 2.7.11.1]
- MAGI1 (102422076): membrane-associated guanylate kinase, WW and PDZ domain-containing protein 1 isoform X1 [K05631]
- PTEN (102428304): phosphatidylinositol 3,4,5-trisphosphate 3-phosphatase and dual-specificity protein phosphatase PTEN isoform X1 [K01110; EC 3.1.3.16, 3.1.3.48, 3.1.3.67]
- 102427328: acyl-coenzyme A thioesterase THEM4-like [K16339; EC 3.1.2.2]
- THEM4 (102417517): acyl-coenzyme A thioesterase THEM4 [K16339; EC 3.1.2.2]
- PPP2CA (102432188): serine/threonine-protein phosphatase 2A catalytic subunit alpha isoform [K04382; EC 3.1.3.16]
- PPP2CB (102430803): serine/threonine-protein phosphatase 2A catalytic subunit beta isoform isoform X1 [K04382; EC 3.1.3.16]
- PPP2R1B (102421388): serine/threonine-protein phosphatase 2A 65 kDa regulatory subunit A beta isoform [K03456]
- PPP2R1A (102442817): serine/threonine-protein phosphatase 2A 65 kDa regulatory subunit A alpha isoform [K03456]
- PPP2R2A (102431175): serine/threonine-protein phosphatase 2A 55 kDa regulatory subunit B alpha isoform isoform X1 [K04354]
- 102423271: serine\/threonine-protein phosphatase 2A 55 kDa regulatory subunit B beta isoform [K04354]
- 102440385: serine\/threonine-protein phosphatase 2A 55 kDa regulatory subunit B gamma isoform-like [K04354]
- PPP2R2B (102437363): serine/threonine-protein phosphatase 2A 55 kDa regulatory subunit B beta isoform [K04354]
- PPP2R2D (102422214): serine/threonine-protein phosphatase 2A 55 kDa regulatory subunit B delta isoform isoform X1 [K04354]
- PPP2R3A (102433629): serine/threonine-protein phosphatase 2A regulatory subunit B'' subunit alpha isoform X1 [K11583]
- PPP2R3C (102428034): serine/threonine-protein phosphatase 2A regulatory subunit B'' subunit gamma isoform X1 [K11583]
- PPP2R5E (102433480): serine/threonine-protein phosphatase 2A 56 kDa regulatory subunit epsilon isoform isoform X1 [K11584]
- PPP2R5D (102417642): serine/threonine-protein phosphatase 2A 56 kDa regulatory subunit delta isoform isoform X1 [K11584]
- PPP2R5A (102432946): serine/threonine-protein phosphatase 2A 56 kDa regulatory subunit alpha isoform isoform X1 [K11584]
- PPP2R5C (102430062): serine/threonine-protein phosphatase 2A 56 kDa regulatory subunit gamma isoform isoform X5 [K11584]
- PPP2R5B (102442935): serine/threonine-protein phosphatase 2A 56 kDa regulatory subunit beta isoform [K11584]
- HSP90AB1 (102419327): heat shock protein HSP 90-beta [K04079]
- HSP90AA1 (102433810): heat shock protein HSP 90-alpha [K04079]
- HSP90B1 (102422639): endoplasmin [K09487]
- CDC37 (102433533): hsp90 co-chaperone Cdc37 [K09554]
- CRTC2 (102417307): CREB-regulated transcription coactivator 2 isoform X1 [K16333]
- PHLPP1 (102443079): PH domain leucine-rich repeat-containing protein phosphatase 1 [K16340; EC 3.1.3.16]
- PHLPP2 (102417191): PH domain leucine-rich repeat-containing protein phosphatase 2 [K16340; EC 3.1.3.16]
- 111823854: T-cell leukemia/lymphoma protein 1A-like [K10167]
- 111823855: T-cell leukemia/lymphoma protein 1A-like [K10167]
- 111823856: protein p13 MTCP-1-like [K10167]
- 111823857: T-cell leukemia/lymphoma protein 1A-like [K10167]
- 102430704: T-cell leukemia/lymphoma protein 1A-like [K10167]
- 111823858: protein p13 MTCP-1-like [K10167]
- 111823860: protein p13 MTCP-1-like [K10167]
- 102433877: protein p13 MTCP-1-like [K10167]
- 102417604: protein p13 MTCP-1-like [K10167]
- 102417922: protein p13 MTCP-1-like [K10167]
- 102417087: protein p13 MTCP-1-like [K10167]
- 106694939: T-cell leukemia/lymphoma protein 1A-like [K10167]
- 106694941: protein p13 MTCP-1-like [K10167]
- 106695998: protein p13 MTCP-1-like [K10167]
- 102423705: T-cell leukemia/lymphoma protein 1A-like isoform X1 [K10167]
- 102423254: protein p13 MTCP-1-like [K10167]
- 102423558: protein p13 MTCP-1-like [K10167]
- 102423864: T-cell leukemia/lymphoma protein 1A-like [K10167]
- 102424787: protein p13 MTCP-1-like [K10167]
- 102426360: T-cell leukemia/lymphoma protein 1A-like [K10167]
- 102426678: T-cell leukemia/lymphoma protein 1A-like [K10167]
- 102426988: T-cell leukemia/lymphoma protein 1A-like [K10167]
- 102427926: T-cell leukemia/lymphoma protein 1A-like [K10167]
- 102429472: protein p13 MTCP-1-like [K10167]
- 102430082: protein p13 MTCP-1-like [K10167]
- 102430388: protein p13 MTCP-1-like [K10167]
- MTCP1 (102432124): protein p13 MTCP-1 [K16837]
- 106694940: protein p13 MTCP-1-like [K16837]
- NOS3 (102436714): nitric oxide synthase, endothelial [K13242; EC 1.14.13.39]
- BRCA1 (102434930): breast cancer type 1 susceptibility protein isoform X1 [K10605; EC 2.3.2.27]
- GSK3B (102428794): glycogen synthase kinase-3 beta isoform X13 [K03083; EC 2.7.11.26]
- GYS1 (102422372): glycogen [starch] synthase, muscle [K00693; EC 2.4.1.11]
- GYS2 (102439331): glycogen [starch] synthase, liver isoform X1 [K00693; EC 2.4.1.11]
- PCK1 (102423798): phosphoenolpyruvate carboxykinase, cytosolic [GTP] isoform X2 [K01596; EC 4.1.1.32]
- PCK2 (102430158): phosphoenolpyruvate carboxykinase [GTP], mitochondrial [K01596; EC 4.1.1.32]
- G6PC2 (102439281): glucose-6-phosphatase 2 isoform X1 [K01084; EC 3.1.3.9]
- G6PC3 (102425980): glucose-6-phosphatase 3 isoform X1 [K01084; EC 3.1.3.9]
- G6PC1 (102438112): glucose-6-phosphatase [K01084; EC 3.1.3.9]
- MYC (102426511): myc proto-oncogene protein [K04377]
- CCND1 (102441858): G1/S-specific cyclin-D1 isoform X1 [K04503]
- CDKN1A (102439094): cyclin-dependent kinase inhibitor 1 isoform X2 [K06625]
- CDKN1B (102429961): cyclin-dependent kinase inhibitor 1B [K06624]
- CDK2 (102440300): cyclin-dependent kinase 2 isoform X1 [K02206; EC 2.7.11.22]
- CDK4 (102431798): cyclin-dependent kinase 4 [K02089; EC 2.7.11.22]
- CDK6 (102430068): cyclin-dependent kinase 6 isoform X1 [K02091; EC 2.7.11.22]
- CCND2 (102422703): G1/S-specific cyclin-D2 [K10151]
- CCND3 (102435083): G1/S-specific cyclin-D3 isoform X1 [K10152]
- CCNE1 (102431579): G1/S-specific cyclin-E1 [K06626]
- CCNE2 (102429544): G1/S-specific cyclin-E2 isoform X1 [K06626]
- FOXO3 (102440021): forkhead box protein O3 [K09408]
- RBL2 (102423035): retinoblastoma-like protein 2 isoform X1 [K16332]
- FASLG (102439228): tumor necrosis factor ligand superfamily member 6 [K04389]
- YWHAZ (102422727): 14-3-3 protein zeta/delta isoform X1 [K16197]
- YWHAQ (102425387): 14-3-3 protein theta [K16197]
- YWHAB (102430844): 14-3-3 protein beta/alpha isoform X4 [K16197]
- YWHAE (102441239): 14-3-3 protein epsilon [K06630]
- YWHAG (102438996): 14-3-3 protein gamma [K16198]
- 102433319: 14-3-3 protein eta [K16198]
- BAD (102437980): bcl2-associated agonist of cell death [K02158]
- BCL2L1 (102443091): bcl-2-like protein 1 [K04570]
- BCL2 (102432611): LOW QUALITY PROTEIN: apoptosis regulator Bcl-2 [K02161]
- CASP9 (102428235): caspase-9 isoform X2 [K04399; EC 3.4.22.62]
- CREB1 (102428529): cyclic AMP-responsive element-binding protein 1 isoform X1 [K05870]
- ATF2 (102418405): cyclic AMP-dependent transcription factor ATF-2 isoform X1 [K04450]
- ATF4 (102429560): cyclic AMP-dependent transcription factor ATF-4 [K04374]
- CREB3L2 (102431250): cyclic AMP-responsive element-binding protein 3-like protein 2 [K09048]
- CREB3L1 (102416978): cyclic AMP-responsive element-binding protein 3-like protein 1 isoform X2 [K09048]
- CREB3L4 (102443216): cyclic AMP-responsive element-binding protein 3-like protein 4 isoform X1 [K09048]
- CREB3 (102427186): cyclic AMP-responsive element-binding protein 3 [K09048]
- CREB3L3 (102421849): cyclic AMP-responsive element-binding protein 3-like protein 3 isoform X1 [K09048]
- CREB5 (102439961): cyclic AMP-responsive element-binding protein 5 isoform X1 [K09047]
- ATF6B (102428756): cyclic AMP-dependent transcription factor ATF-6 beta [K09049]
- MCL1 (102441536): LOW QUALITY PROTEIN: induced myeloid leukemia cell differentiation protein Mcl-1 [K02539]
- RXRA (102430829): retinoic acid receptor RXR-alpha [K08524]
- NR4A1 (102428614): nuclear receptor subfamily 4 group A member 1 [K04465]
- IKBKG (102436137): NF-kappa-B essential modulator isoform X3 [K07210]
- CHUK (102425603): inhibitor of nuclear factor kappa-B kinase subunit alpha isoform X1 [K04467; EC 2.7.11.10]
- IKBKB (102417312): inhibitor of nuclear factor kappa-B kinase subunit beta isoform X4 [K07209; EC 2.7.11.10]
- RELA (102424236): transcription factor p65 [K04735]
- NFKB1 (102435748): nuclear factor NF-kappa-B p105 subunit isoform X1 [K02580]
- MYB (102440245): transcriptional activator Myb isoform X1 [K09420]
- MDM2 (102416898): E3 ubiquitin-protein ligase Mdm2 isoform X1 [K06643; EC 2.3.2.27]
- TP53 (102431418): cellular tumor antigen p53 isoform X2 [K04451]

## Compounds on the reference map, across all species
AMP; Nitric oxide; 1-Phosphatidyl-D-myo-inositol 4,5-bisphosphate; Phosphatidylinositol-3,4,5-trisphosphate

## Related pathways
- Glycolysis / Gluconeogenesis; MAPK signaling pathway; ErbB signaling pathway; Chemokine signaling pathway; NF-kappa B signaling pathway; FoxO signaling pathway; Cell cycle; p53 signaling pathway; mTOR signaling pathway; Apoptosis; VEGF signaling pathway; Focal adhesion; Toll-like receptor signaling pathway; JAK-STAT signaling pathway; B cell receptor signaling pathway; Insulin signaling pathway
